A KEGG organism pathway
Organism: Mesorhizobium maamorense (Prokaryotes > Bacteria > Alphaproteobacteria > Mesorhizobium)
Projected from a reference pathway through KEGG orthologs, so not all of it need apply to this organism.
Only part of this genome's gene assignments is listed here.

## Reactions
* Phosphoenolpyruvate + D-Erythrose 4-phosphate => 2-Dehydro-3-deoxy-D-arabino-heptonate 7-phosphate. Phosphoenolpyruvate + D-Erythrose 4-phosphate + H2O <=> 2-Dehydro-3-deoxy-D-arabino-heptonate 7-phosphate + Orthophosphate (R01826, EC 2.5.1.54). Catalysed by 3-deoxy-7-phosphoheptulonate synthase: ACIU1A_29620.
* 2-Dehydro-3-deoxy-D-arabino-heptonate 7-phosphate => 3-Dehydroquinate. 2-Dehydro-3-deoxy-D-arabino-heptonate 7-phosphate <=> 3-Dehydroquinate + Orthophosphate (R03083, EC 4.2.3.4). Catalysed by 3-dehydroquinate synthase: aroB (ACIU1A_24710).
* 3-Dehydroquinate <=> 3-Dehydroshikimate. 3-Dehydroquinate <=> 3-Dehydroshikimate + H2O (R03084, EC 4.2.1.10). Catalysed by 3-dehydroquinate dehydratase II: aroQ (ACIU1A_10175).
* Shikimate 3-phosphate <=> 5-O-(1-Carboxyvinyl)-3-phosphoshikimate. Phosphoenolpyruvate + Shikimate 3-phosphate <=> Orthophosphate + 5-O-(1-Carboxyvinyl)-3-phosphoshikimate (R03460, EC 2.5.1.19). Catalysed by 3-phosphoshikimate 1-carboxyvinyltransferase: aroA (ACIU1A_30480).
* Indoleglycerol phosphate <=> L-Tryptophan. L-Serine + Indoleglycerol phosphate <=> L-Tryptophan + D-Glyceraldehyde 3-phosphate + H2O (R02722, EC 4.2.1.20). Catalysed by tryptophan synthase alpha chain: trpA (ACIU1A_29855).
* Phenylpyruvate <=> L-Phenylalanine. L-Phenylalanine + 2-Oxoglutarate <=> Phenylpyruvate + L-Glutamate (R00694, EC 2.6.1.1). Catalysed by aspartate aminotransferase: ACIU1A_20930.
* 3-(4-Hydroxyphenyl)pyruvate <=> L-Tyrosine. L-Tyrosine + 2-Oxoglutarate <=> 3-(4-Hydroxyphenyl)pyruvate + L-Glutamate (R00734, EC 2.6.1.1). Catalysed by aspartate aminotransferase: ACIU1A_20930.
* Indoleglycerol phosphate <=> Indole. Indoleglycerol phosphate <=> Indole + D-Glyceraldehyde 3-phosphate (R02340, EC 4.2.1.20). Catalysed by tryptophan synthase alpha chain: trpA.
* Indole => L-Tryptophan. L-Serine + Indole <=> L-Tryptophan + H2O (R00674, EC 4.2.1.20). Catalysed by tryptophan synthase alpha chain: trpA.

Name of this pathway: Phenylalanine, tyrosine and tryptophan biosynthesis - Mesorhizobium maamorense
KEGG pathway meor00400
Class: Metabolism > Amino acid metabolism

## Modules complete in this genome
* Tryptophan biosynthesis, chorismate => tryptophan (M00023)
